Organism: Marinospirillum celere. Proteins placed by automatic annotation (unreviewed entries).

Member: phosphate acyltransferase (EC 2.3.1.274). Genes: plsX (SAMN05660443_0011, A0A1I1JUW2)
  a fatty acyl-[ACP] + phosphate = an acyl phosphate + holo-[ACP] [RHEA:42292]

Pathway: phospholipid metabolism (lipid metabolism) in Marinospirillum celere.
